Prostaglandin biosynthesis in Catharus fuscescens

Class: Lipid metabolism. Proteins placed by automatic annotation (unreviewed entries).

Member: prostaglandin-E synthase (EC 5.3.99.3). Genes: Ptges2 (CATFUS_R02393, A0A7L2CNQ9)
  prostaglandin H2 = prostaglandin E2 [RHEA:12893]
  prostaglandin H2 = (12S)-hydroxy-(5Z,8E,10E)-heptadecatrienoate + malonaldehyde [RHEA:48644]
Member. Genes: Ptgs2 (CATFUS_R14140, A0A7L2D6F6), Ptgs1 (CATFUS_R11932, A0A7L2DAB0)
  (9Z,12Z)-octadecadienoate + AH2 + O2 = (9R)-hydroxy-(10E,12Z)-octadecadienoate + A + H2O [RHEA:75447]
  (9Z,12Z)-octadecadienoate + AH2 + O2 = (9S)-hydroxy-(10E,12Z)-octadecadienoate + A + H2O [RHEA:75459]
  (9Z,12Z)-octadecadienoate + AH2 + O2 = (13S)-hydroxy-(9Z,11E)-octadecadienoate + A + H2O [RHEA:75451]
  (9Z,12Z)-octadecadienoate + AH2 + O2 = (13R)-hydroxy-(9Z,11E)-octadecadienoate + A + H2O [RHEA:75455]
